Eucgr.I02434 targets
Eucalyptus grandis, PlantRegMap

Method: promoter scan with the factor's binding motif, no further support

Genes with the motif in their promoter (207):
Eucgr.B00198, Eucgr.G00507, Eucgr.L02971, Eucgr.C01201, Eucgr.D02295, Eucgr.E01001, Eucgr.F03882, Eucgr.E04050, Eucgr.B03004, Eucgr.F02000, Eucgr.J03031, Eucgr.G01198, Eucgr.H03838, Eucgr.H01685, Eucgr.H01238, Eucgr.A02783, Eucgr.H03417, Eucgr.K01646, Eucgr.A00377, Eucgr.K01401, Eucgr.G02759, Eucgr.C04404, Eucgr.K02501, Eucgr.J02580, Eucgr.A02182,
Eucgr.H04762, Eucgr.B03934, Eucgr.K02695, Eucgr.L00923, Eucgr.H03017, Eucgr.G00522, Eucgr.G02812, Eucgr.B03843, Eucgr.L01852, Eucgr.B00203, Eucgr.K01833, Eucgr.K01528, Eucgr.F00063, Eucgr.I00716, Eucgr.C02165, Eucgr.E03255, Eucgr.C01204, Eucgr.H04996, Eucgr.B02611, Eucgr.K01859, Eucgr.C03699, Eucgr.K03447, Eucgr.J01104, Eucgr.E03053, Eucgr.C03951,
Eucgr.K02141, Eucgr.E02700, Eucgr.H03345, Eucgr.G02878, Eucgr.C04070, Eucgr.I00693, Eucgr.K00935, Eucgr.G03356, Eucgr.G01386, Eucgr.F02020, Eucgr.L00628, Eucgr.B03874, Eucgr.A00902, Eucgr.I02628, Eucgr.G03055, Eucgr.A00978, Eucgr.H00044, Eucgr.C03471, Eucgr.K00332, Eucgr.B00827, Eucgr.B03202, Eucgr.K00979, Eucgr.K02226, Eucgr.A00293, Eucgr.E00581,
Eucgr.F04079, Eucgr.A02381, Eucgr.J02266, Eucgr.B02559, Eucgr.H00329, Eucgr.J01389, Eucgr.J02140, Eucgr.L01811, Eucgr.J00604, Eucgr.F04137, Eucgr.K01644, Eucgr.G02918, Eucgr.D02213, Eucgr.K02744, Eucgr.J02044, Eucgr.J01165, Eucgr.E00085, Eucgr.J00283, Eucgr.H00105, Eucgr.E02497, Eucgr.H02471, Eucgr.C03607, Eucgr.D00386, Eucgr.H00124, Eucgr.C01205,
Eucgr.G02558, Eucgr.K00034, Eucgr.G03323, Eucgr.J03052, Eucgr.A01199, Eucgr.F00003, Eucgr.B00930, Eucgr.E02498, Eucgr.C00525, Eucgr.K02955, Eucgr.F00004, Eucgr.J00501, Eucgr.L00985, Eucgr.F03150, Eucgr.E01503, Eucgr.K02259, Eucgr.C04415, Eucgr.D00341, Eucgr.H03011, Eucgr.F03438, Eucgr.I01814, Eucgr.C04420, Eucgr.F01536, Eucgr.K00771, Eucgr.F01647,
Eucgr.H03739, Eucgr.A01044, Eucgr.D02332, Eucgr.F02771, Eucgr.A00507, Eucgr.F01909, Eucgr.F03400, Eucgr.K02760, Eucgr.F01380, Eucgr.K02019, Eucgr.G03303, Eucgr.G03355, Eucgr.K02416, Eucgr.J00365, Eucgr.G00800, Eucgr.F03094, Eucgr.H04430, Eucgr.F03748, Eucgr.L02708, Eucgr.F00377, Eucgr.L02947, Eucgr.F00413, Eucgr.I00712, Eucgr.K02626, Eucgr.J00363,
Eucgr.B03679, Eucgr.I00167, Eucgr.I01232, Eucgr.F02497, Eucgr.E03506, Eucgr.E04281, Eucgr.B03399, Eucgr.B02247, Eucgr.J03187, Eucgr.H03601, Eucgr.G00094, Eucgr.I02282, Eucgr.E04284, Eucgr.J02086, Eucgr.A01332, Eucgr.B01473, Eucgr.B03918, Eucgr.H00059, Eucgr.J02276, Eucgr.F03131, Eucgr.I01445, Eucgr.K03475, Eucgr.F02825, Eucgr.E00849, Eucgr.J02087,
Eucgr.B01001, Eucgr.B01053, Eucgr.A01520, Eucgr.K00751, Eucgr.D01649, Eucgr.G01735, Eucgr.D01163, Eucgr.C01198, Eucgr.B03288, Eucgr.C03819, Eucgr.F00650, Eucgr.E00316, Eucgr.E03286, Eucgr.I02158, Eucgr.F00487, Eucgr.B04022, Eucgr.C02649, Eucgr.G03112, Eucgr.H00428, Eucgr.G02876, Eucgr.E02129, Eucgr.A02367, Eucgr.B03092, Eucgr.E04273, Eucgr.F00794,
Eucgr.A01667, Eucgr.A00977, Eucgr.E02485, Eucgr.C04043, Eucgr.K03223, Eucgr.H03309, Eucgr.E04169
